UMP biosynthesis via salvage pathway in Enterococcus faecium DO

Class: Pyrimidine metabolism. Proteins placed by automatic annotation (unreviewed entries).

Sub-pathway: UMP from uracil
Step 1 of 1: uracil phosphoribosyltransferase (EC 2.4.2.9). Genes: upp (HMPREF0351_12286, I3U4H2)
  UMP + diphosphate = 5-phospho-alpha-D-ribose 1-diphosphate + uracil [RHEA:13017]

Sub-pathway: UMP from uridine
Step 1 of 1: uridine/cytidine kinase (EC 2.7.1.48). Genes: udk (HMPREF0351_10169, Q3XWK4)
  uridine + ATP = UMP + ADP + H(+) [RHEA:16825]
  cytidine + ATP = CMP + ADP + H(+) [RHEA:24674]
